Organism: Fragaria vesca
Source: MapMan bin assignment (PLAZA 5.0)

CDC48-NPL4-UFD1 chaperone complex (12):
FvH4_2g06940, FvH4_2g07260, FvH4_2g10540, FvH4_2g24580, FvH4_2g31390, FvH4_3g36770, FvH4_4g17680, FvH4_4g29870, FvH4_5g05770, FvH4_5g23530, FvH4_5g23750, FvH4_6g16220

Subgroup 2 (24):
FvH4_1g02000, FvH4_1g06480, FvH4_1g10501, FvH4_2g08030, FvH4_2g09210, FvH4_2g16610, FvH4_2g20120, FvH4_3g02350, FvH4_3g25920, FvH4_3g35650, FvH4_3g42010, FvH4_4g07340, FvH4_4g22670, FvH4_4g27550, FvH4_5g17420, FvH4_5g19370, FvH4_6g03130, FvH4_6g28060, FvH4_6g45190, FvH4_6g47550, FvH4_6g52650, FvH4_7g22080, FvH4_7g27031, FvH4_7g33880

Subgroup 3 (2):
FvH4_3g26270, FvH4_2g24080

Lipid (1):
FvH4_5g11270

Inner nuclear (2):
FvH4_3g01390, FvH4_6g42560

MapMan bin: Protein homeostasis > ubiquitin-proteasome system > membrane-associated protein degradation
Identifier: 19.2.4
Parent bin: Protein homeostasis > ubiquitin-proteasome system
Child terms with annotated genes: Protein homeostasis > ubiquitin-proteasome system > membrane-associated protein degradation > CDC48-NPL4-UFD1 chaperone complex (12); Protein homeostasis > ubiquitin-proteasome system > membrane-associated protein degradation > ER-associated protein degradation (ERAD) (24); Protein homeostasis > ubiquitin-proteasome system > membrane-associated protein degradation > chloroplast-associated protein degradation (CHLORAD) (2); Protein homeostasis > ubiquitin-proteasome system > membrane-associated protein degradation > lipid droplet-associated protein degradation (LDAD) (1); Protein homeostasis > ubiquitin-proteasome system > membrane-associated protein degradation > inner nuclear membrane-associated protein degradation (INMAD) (2)
